# Ribosome - Parageobacillus thermoglucosidasius C56-YS93
KEGG pathway gth03010
Organism: Parageobacillus thermoglucosidasius C56-YS93 (Prokaryotes > Bacteria > Bacilli > Parageobacillus)
Projected from a reference pathway through KEGG orthologs, so not all of it need apply to this organism.
Class: Genetic Information Processing > Translation

Genes:
Geoth_R0001: 16S ribosomal RNA [K01977]
Geoth_R0008: 16S ribosomal RNA [K01977]
Geoth_R0015: 16S ribosomal RNA [K01977]
Geoth_R0026: 16S ribosomal RNA [K01977]
Geoth_R0029: 16S ribosomal RNA [K01977]
Geoth_R0045: 16S ribosomal RNA [K01977]
Geoth_R0064: 16S ribosomal RNA [K01977]
Geoth_R0103: 16S ribosomal RNA [K01977]
Geoth_R0106: 16S ribosomal RNA [K01977]
Geoth_R0111: 16S ribosomal RNA [K01977]
Geoth_R0004: 23S ribosomal RNA [K01980]
Geoth_R0011: 23S ribosomal RNA [K01980]
Geoth_R0016: 23S ribosomal RNA [K01980]
Geoth_R0027: 23S ribosomal RNA [K01980]
Geoth_R0030: 23S ribosomal RNA [K01980]
Geoth_R0046: 23S ribosomal RNA [K01980]
Geoth_R0065: 23S ribosomal RNA [K01980]
Geoth_R0102: 23S ribosomal RNA [K01980]
Geoth_R0105: 23S ribosomal RNA [K01980]
Geoth_R0110: 23S ribosomal RNA [K01980]
Geoth_R0005: 5S ribosomal RNA [K01985]
Geoth_R0012: 5S ribosomal RNA [K01985]
Geoth_R0017: 5S ribosomal RNA [K01985]
Geoth_R0028: 5S ribosomal RNA [K01985]
Geoth_R0031: 5S ribosomal RNA [K01985]
Geoth_R0104: 5S ribosomal RNA [K01985]
Geoth_R0109: 5S ribosomal RNA [K01985]
Geoth_1440: RNA binding S1 domain protein [K02945]
Geoth_2671: ribosomal protein S2 [K02967]
Geoth_0136: ribosomal protein S3 [K02982]
Geoth_0858: ribosomal protein S4 [K02986]
Geoth_0147: ribosomal protein S5 [K02988]
Geoth_3933: 30S ribosomal protein S6 [K02990]
Geoth_0126: ribosomal protein S7 [K02992]
Geoth_0144: ribosomal protein S8 [K02994]
Geoth_0164: ribosomal protein S9 [K02996]
Geoth_0129: 30S ribosomal protein S10 [K02946]
Geoth_0156: 30S ribosomal protein S11 [K02948]
Geoth_0125: ribosomal protein S12 [K02950]
Geoth_0155: 30S ribosomal protein S13 [K02952]
Geoth_0143: ribosomal protein S14 [K02954]
Geoth_2651: ribosomal protein S15 [K02956]
Geoth_2725: ribosomal protein S16 [K02959]
Geoth_0139: 30S ribosomal protein S17 [K02961]
Geoth_3931: 30S ribosomal protein S18 [K02963]
Geoth_0134: ribosomal protein S19 [K02965]
Geoth_1164: ribosomal protein S20 [K02968]
Geoth_1179: ribosomal protein S21 [K02970]
Geoth_0118: ribosomal protein L1 [K02863]
Geoth_0133: ribosomal protein L2 [K02886]
Geoth_0130: 50S ribosomal protein L3 [K02906]
Geoth_0131: ribosomal protein L4/L1e [K02926]
Geoth_0142: ribosomal protein L5 [K02931]
Geoth_0145: ribosomal protein L6 [K02933]
Geoth_0124: ribosomal protein L7Ae/L30e/S12e/Gadd45 [K07590]
Geoth_3928: 50S ribosomal protein L9 [K02939]
Geoth_0119: ribosomal protein L10 [K02864]
Geoth_0117: ribosomal protein L11 [K02867]
Geoth_0120: ribosomal protein L7/L12 [K02935]
Geoth_0163: ribosomal protein L13 [K02871]
Geoth_0140: ribosomal protein L14 [K02874]
Geoth_0149: ribosomal protein L15 [K02876]
Geoth_0137: ribosomal protein L16 [K02878]
Geoth_0158: ribosomal protein L17 [K02879]
Geoth_0146: ribosomal protein L18 [K02881]
Geoth_2720: 50S ribosomal protein L19 [K02884]
Geoth_0920: ribosomal protein L20 [K02887]
Geoth_1030: ribosomal protein L21 [K02888]
Geoth_0135: ribosomal protein L22 [K02890]
Geoth_0132: Ribosomal protein L25/L23 [K02892]
Geoth_0141: ribosomal protein L24 [K02895]
Geoth_0068: ribosomal 5S rRNA E-loop binding protein Ctc/L25/TL5 [K02897]
Geoth_1032: 50S ribosomal protein L27 [K02899]
Geoth_2739: ribosomal protein L28 [K02902]
Geoth_0138: ribosomal protein L29 [K02904]
Geoth_0148: ribosomal protein L30 [K02907]
Geoth_3829: ribosomal protein L31 [K02909]
Geoth_2811: ribosomal protein L32 [K02911]
Geoth_0114: 50S ribosomal protein L33 [K02913]
Geoth_1225: ribosomal protein L33 [K02913]
Geoth_3949: 50S ribosomal protein L34 [K02914]
Geoth_0919: ribosomal protein L35 [K02916]
Geoth_0154: 50S ribosomal protein L36 [K02919]
